Propanoate metabolism in Achromobacter xylosoxidans ERR2221246
Subsystem of AGORA2 Achromobacter xylosoxidans ERR2221246, a genome-scale metabolic model of Achromobacter xylosoxidans ERR2221246, version 2.01. It holds 9 reactions and 30 genes.

- Acetoacetate + ATP + Coenzyme A → Acetoacetyl-CoA + AMP + Diphosphate in the cytosol. Acetoacetyl Coenzyme A:Acetate Coa-Transferase (EC 6.2.1.16), encoded by unknown gene and (ERR2221246.contigs.RAST.CDS.623 or ERR2221246.contigs.RAST.CDS.1251 or ERR2221246.contigs.RAST.CDS.4513 or ERR2221246.contigs.RAST.CDS.4627 or ERR2221246.contigs.RAST.CDS.1267 or ERR2221246.contigs.RAST.CDS.2425 or ERR2221246.contigs.RAST.CDS.1139 or ERR2221246.contigs.RAST.CDS.2703 or ERR2221246.contigs.RAST.CDS.3145 or ERR2221246.contigs.RAST.CDS.6213 or ERR2221246.contigs.RAST.CDS.4708 or ERR2221246.contigs.RAST.CDS.2496 or ERR2221246.contigs.RAST.CDS.5891 or ERR2221246.contigs.RAST.CDS.3303 or ERR2221246.contigs.RAST.CDS.343 or ERR2221246.contigs.RAST.CDS.5605 or ERR2221246.contigs.RAST.CDS.2341 or ERR2221246.contigs.RAST.CDS.3591 or ERR2221246.contigs.RAST.CDS.5194).
- ATP + Coenzyme A + Propionate → ADP + hydrogenphosphate + Propanoyl-CoA in the cytosol. Acetate Coenzyme A Ligase (ADP-Forming) (EC 6.2.1.13), encoded by (ERR2221246.contigs.RAST.CDS.4277 or ERR2221246.contigs.RAST.CDS.1363 or ERR2221246.contigs.RAST.CDS.4246) and ERR2221246.contigs.RAST.CDS.4242.
- Water + Oxaloacetate + Propanoyl-CoA → 2-methylcitrate(3-) + Coenzyme A + proton in the cytosol. 2-Methylcitrate Synthase (EC 2.3.3.5), encoded by ERR2221246.contigs.RAST.CDS.4286.
- 2-methylcitrate(3-) → (Z)-but-2-ene-1,2,3-tricarboxylate + Water in the cytosol. 2-methylcitrate dehydratase (EC 4.2.1.79), encoded by ERR2221246.contigs.RAST.CDS.4285 or ERR2221246.contigs.RAST.CDS.1056.
- (Z)-but-2-ene-1,2,3-tricarboxylate + Water → (2S,3R)-3-hydroxybutane-1,2,3-tricarboxylate in the cytosol. 2-methylisocitrate dehydratase (EC 4.2.1.99), no gene assigned.
- (2S,3R)-3-hydroxybutane-1,2,3-tricarboxylate ⇌ Pyruvate + Succinate in the cytosol. methylisocitrate lyase (EC 4.1.3.30), encoded by ERR2221246.contigs.RAST.CDS.4287.
- hydrogenphosphate + Propanoyl-CoA → Coenzyme A + Propanoyl phosphate in the cytosol. Phosphate acetyltransferase (EC 2.3.1.8), encoded by ERR2221246.contigs.RAST.CDS.6035 or ERR2221246.contigs.RAST.CDS.254.
- ADP + Propanoyl phosphate ⇌ ATP + Propionate in the cytosol. Propionate kinase (EC 2.7.2.1), encoded by ERR2221246.contigs.RAST.CDS.253.
- ATP + Coenzyme A + Propionate → AMP + Propanoyl-CoA + Diphosphate in the cytosol. Acetyl Coenzyme A Synthase (Propionate) (EC 6.2.1.17), encoded by ERR2221246.contigs.RAST.CDS.4242.

Genes: ERR2221246.contigs.RAST.CDS.623, ERR2221246.contigs.RAST.CDS.1251, ERR2221246.contigs.RAST.CDS.4513, ERR2221246.contigs.RAST.CDS.4627, ERR2221246.contigs.RAST.CDS.1267, ERR2221246.contigs.RAST.CDS.2425, ERR2221246.contigs.RAST.CDS.1139, ERR2221246.contigs.RAST.CDS.2703, ERR2221246.contigs.RAST.CDS.3145, ERR2221246.contigs.RAST.CDS.6213, ERR2221246.contigs.RAST.CDS.4708, ERR2221246.contigs.RAST.CDS.2496, ERR2221246.contigs.RAST.CDS.5891, ERR2221246.contigs.RAST.CDS.3303, ERR2221246.contigs.RAST.CDS.343, ERR2221246.contigs.RAST.CDS.5605, ERR2221246.contigs.RAST.CDS.2341, ERR2221246.contigs.RAST.CDS.3591, ERR2221246.contigs.RAST.CDS.5194, ERR2221246.contigs.RAST.CDS.4277, ERR2221246.contigs.RAST.CDS.1363, ERR2221246.contigs.RAST.CDS.4246, ERR2221246.contigs.RAST.CDS.4242, ERR2221246.contigs.RAST.CDS.4285, ERR2221246.contigs.RAST.CDS.1056, ERR2221246.contigs.RAST.CDS.4287, ERR2221246.contigs.RAST.CDS.4286, ERR2221246.contigs.RAST.CDS.253, ERR2221246.contigs.RAST.CDS.6035, ERR2221246.contigs.RAST.CDS.254